A KEGG organism pathway
Organism: Pseudescherichia vulneris (Prokaryotes > Bacteria > Enterobacteria > Pseudescherichia)
Genes are placed on KEGG's reference pathway by orthology. The organism may not use every step.
Only part of this genome's gene assignments is listed here.

[Interactions and regulation (reference wiring, genes placed by orthology)]
  iscS activates sseA.
  iscS activates tusA.
  tusA activates tusD.
  tusD activates tusC and tusE.
  tusE activates mnmA by binding.
  moaD binds moeB.
  moaD activates moaE.
  iscS activates moeB.
  tusB activates tusC.
  iscS activates thiI.
  thiI binds thiF.
  thiS activates thiF.

[Genes]
  mnmA (LMA04_03960): tRNA 2-thiouridine(34) synthase MnmA [K00566; EC 2.8.1.13]
  sseA (LMA04_17615): 3-mercaptopyruvate sulfurtransferase [K01011; EC 2.8.1.1, 2.8.1.2]
  thiF (LMA04_13620): thiazole biosynthesis adenylyltransferase ThiF [K03148; EC 2.7.7.73]
  thiI (LMA04_07555): tRNA 4-thiouridine(8) synthase ThiI [K03151; EC 2.8.1.4]
  thiS (LMA04_13615): sulfur carrier protein [K03154]
  moaE (LMA04_05755): molybdopterin synthase catalytic subunit MoaE [K03635; EC 2.8.1.12]
  moaD (LMA04_05760): sulfur-carrier protein [K03636]
  moaC (LMA04_05765): cyclic pyranopterin monophosphate synthase MoaC [K03637; EC 4.6.1.17]
  moaB (LMA04_05770): molybdenum cofactor biosynthesis protein B [K03638; EC 2.7.7.75]
  moaA (LMA04_05775): GTP 3',8-cyclase MoaA [K03639; EC 4.1.99.22]
  mog (LMA04_15435): molybdopterin adenylyltransferase [K03831; EC 2.7.7.75]
  tusA (LMA04_11285): tRNA 2-thiouridine synthesizing protein A [K04085; EC 2.8.1.-]
  iscS (LMA04_17565): cysteine desulfurase [K04487; EC 2.8.1.7]
  tusD (LMA04_10715): tRNA 2-thiouridine synthesizing protein D [K07235; EC 2.8.1.-]
  tusC (LMA04_10710): tRNA 2-thiouridine synthesizing protein C [K07236]
  tusB (LMA04_10705): tRNA 2-thiouridine synthesizing protein B [K07237]
  tusE (LMA04_04850): tRNA 2-thiouridine synthesizing protein E [K11179; EC 2.8.1.-]
  moeB (LMA04_05490): molybdopterin-synthase adenylyltransferase MoeB [K21029; EC 2.7.7.80]

The pathway described above: Sulfur relay system - Pseudescherichia vulneris
KEGG pathway pvj04122
Class: Genetic Information Processing > Folding, sorting and degradation
